# Aminoacyl-tRNA biosynthesis - Carassius auratus (goldfish)
KEGG pathway caua00970
Organism: Carassius auratus (goldfish) (Eukaryotes > Animals > Fishes > Cypriniformes)
Genes are placed on KEGG's reference pathway by orthology. The organism may not use every step.
Class: Genetic Information Processing > Translation

## Reactions
L-Tyrosine => L-Tyrosyl-tRNA(Tyr). ATP + L-Tyrosine + tRNA(Tyr) <=> AMP + Diphosphate + L-Tyrosyl-tRNA(Tyr) (R02918, EC 6.1.1.1). Catalysed by tyrosyl-tRNA synthetase: 113042949, 113043022, 113091473, yars1 (113119576).
L-Alanine => L-Alanyl-tRNA. ATP + L-Alanine + tRNA(Ala) <=> AMP + Diphosphate + L-Alanyl-tRNA (R03038, EC 6.1.1.7). Catalysed by alanyl-tRNA synthetase: aars2 (113039935), 113061464, 113118345.
L-Arginine => L-Arginyl-tRNA(Arg). ATP + L-Arginine + tRNA(Arg) <=> AMP + Diphosphate + L-Arginyl-tRNA(Arg) (R03646, EC 6.1.1.19). Catalysed by arginyl-tRNA synthetase: 113038084, rars2 (113063468).
L-Asparagine => L-Asparaginyl-tRNA(Asn). ATP + L-Asparagine + tRNA(Asn) <=> AMP + Diphosphate + L-Asparaginyl-tRNA(Asn) (R03648, EC 6.1.1.22). Catalysed by asparaginyl-tRNA synthetase: 113039071, 113060504, 113064494, 113078474, nars2 (113115298).
L-Asparaginyl-tRNA(Asn) => L-Aspartyl-tRNA(Asn). L-Asparaginyl-tRNA(Asn) + L-Glutamate + Orthophosphate + ADP <=> L-Aspartyl-tRNA(Asn) + L-Glutamine + ATP + H2O (R04212, EC 6.3.5.6). Catalysed by aspartyl-tRNA(Asn)/glutamyl-tRNA(Gln) amidotransferase subunit A: qrsl1 (113117442); aspartyl-tRNA(Asn)/glutamyl-tRNA(Gln) amidotransferase subunit B: gatb (113044139); aspartyl-tRNA(Asn)/glutamyl-tRNA(Gln) amidotransferase subunit C: 113048904, 113049002.
L-Cysteine => L-Cysteinyl-tRNA(Cys). ATP + L-Cysteine + tRNA(Cys) <=> AMP + Diphosphate + L-Cysteinyl-tRNA(Cys) (R03650, EC 6.1.1.16). Catalysed by cysteinyl-tRNA synthetase: cars2 (113044372), 113051547, cars1 (113105963).
L-Glutamine => Glutaminyl-tRNA. ATP + L-Glutamine + tRNA(Gln) <=> AMP + Diphosphate + Glutaminyl-tRNA (R03652, EC 6.1.1.18). Catalysed by glutaminyl-tRNA synthetase: qars1 (113097231), 113107849.
Glutaminyl-tRNA => L-Glutamyl-tRNA(Gln). Glutaminyl-tRNA + L-Glutamate + Orthophosphate + ADP <=> L-Glutamyl-tRNA(Gln) + L-Glutamine + ATP + H2O (R03905, EC 6.3.5.7). Catalysed by aspartyl-tRNA(Asn)/glutamyl-tRNA(Gln) amidotransferase subunit A: qrsl1; aspartyl-tRNA(Asn)/glutamyl-tRNA(Gln) amidotransferase subunit B: gatb; aspartyl-tRNA(Asn)/glutamyl-tRNA(Gln) amidotransferase subunit C: 113048904, 113049002.
Glycine => Glycyl-tRNA(Gly). ATP + Glycine + tRNA(Gly) <=> AMP + Diphosphate + Glycyl-tRNA(Gly) (R03654, EC 6.1.1.14). Catalysed by glycyl-tRNA synthetase: gars1 (113041881), 113066293.
L-Histidine => L-Histidyl-tRNA(His). ATP + L-Histidine + tRNA(His) <=> AMP + Diphosphate + L-Histidyl-tRNA(His) (R03655, EC 6.1.1.21). Catalysed by histidyl-tRNA synthetase: 113057680, 113113731.
L-Isoleucine => L-Isoleucyl-tRNA(Ile). ATP + L-Isoleucine + tRNA(Ile) <=> AMP + Diphosphate + L-Isoleucyl-tRNA(Ile) (R03656, EC 6.1.1.5). Catalysed by isoleucyl-tRNA synthetase: iars1 (113068172), 113095766, 113117439.
L-Leucine => L-Leucyl-tRNA. ATP + L-Leucine + tRNA(Leu) <=> AMP + Diphosphate + L-Leucyl-tRNA (R03657, EC 6.1.1.4). Catalysed by leucyl-tRNA synthetase: 113038305, lars2 (113059814), 113063872.
L-Lysine => L-Lysyl-tRNA. ATP + L-Lysine + tRNA(Lys) <=> AMP + Diphosphate + L-Lysyl-tRNA (R03658, EC 6.1.1.6). Catalysed by lysyl-tRNA synthetase, class II: 113051847, 113106459.
L-Methionine => L-Methionyl-tRNA. ATP + L-Methionine + tRNA(Met) <=> AMP + Diphosphate + L-Methionyl-tRNA (R03659, EC 6.1.1.10). Catalysed by methionyl-tRNA synthetase: 113050181, 113057850, 113078131, 113102970.
L-Methionyl-tRNA + 10-Formyltetrahydrofolate <=> Tetrahydrofolate + N-Formylmethionyl-tRNA (R03940, EC 2.1.2.9). Catalysed by methionyl-tRNA formyltransferase: mtfmt (113106299).
L-Phenylalanine => L-Phenylalanyl-tRNA(Phe). ATP + L-Phenylalanine + tRNA(Phe) <=> AMP + Diphosphate + L-Phenylalanyl-tRNA(Phe) (R03660, EC 6.1.1.20). Catalysed by phenylalanyl-tRNA synthetase alpha chain: fars2 (113042213), farsa (113050828); phenylalanyl-tRNA synthetase beta chain: 113058693, 113112855, 113114735.
L-Proline => L-Prolyl-tRNA(Pro). ATP + L-Proline + tRNA(Pro) <=> AMP + Diphosphate + L-Prolyl-tRNA(Pro) (R03661, EC 6.1.1.15). Catalysed by prolyl-tRNA synthetase: pars2 (113099916); bifunctional glutamyl/prolyl-tRNA synthetase: eprs1 (113117331).
L-Serine => L-Seryl-tRNA(Ser). ATP + L-Serine + tRNA(Ser) <=> AMP + Diphosphate + L-Seryl-tRNA(Ser) (R03662, EC 6.1.1.11). Catalysed by seryl-tRNA synthetase: 113041539, sars2 (113058294), 113065555, 113074190.
L-Threonine => L-Threonyl-tRNA(Thr). ATP + L-Threonine + tRNA(Thr) <=> AMP + Diphosphate + L-Threonyl-tRNA(Thr) (R03663, EC 6.1.1.3). Catalysed by threonyl-tRNA synthetase: tars1 (113049200), tars2 (113060080), 113061358, 113061377, 113078843.
L-Tryptophan => L-Tryptophanyl-tRNA(Trp). ATP + L-Tryptophan + tRNA(Trp) <=> AMP + Diphosphate + L-Tryptophanyl-tRNA(Trp) (R03664, EC 6.1.1.2). Catalysed by tryptophanyl-tRNA synthetase: 113053405, 113080961, 113094968, 113108552, 113109338.
L-Valine => L-Valyl-tRNA(Val). ATP + L-Valine + tRNA(Val) <=> AMP + Diphosphate + L-Valyl-tRNA(Val) (R03665, EC 6.1.1.9). Catalysed by valyl-tRNA synthetase: 113059995, 113116420, vars2 (113119526).
L-Aspartate => L-Aspartyl-tRNA(Asp). tRNA(Asp) + L-Aspartate + ATP <=> L-Aspartyl-tRNA(Asp) + Diphosphate + AMP (R05577, EC 6.1.1.12). Catalysed by aspartyl-tRNA synthetase: 113038247, 113045539, 113098685; aspartyl-tRNA synthetase: 113053578, 113108761.
L-Glutamate => L-Glutamyl-tRNA(Glu). tRNA(Glu) + L-Glutamate + ATP <=> L-Glutamyl-tRNA(Glu) + Diphosphate + AMP (R05578, EC 6.1.1.17). Catalysed by glutamyl-tRNA synthetase: ears2 (113074236); bifunctional glutamyl/prolyl-tRNA synthetase: eprs1.
L-Serine => L-Seryl-tRNA(Sec). ATP + L-Serine + tRNA(Sec) <=> AMP + Diphosphate + L-Seryl-tRNA(Sec) (R08218, EC 6.1.1.11). Catalysed by seryl-tRNA synthetase: 113041539, sars2, 113065555, 113074190.
L-Seryl-tRNA(Sec) => O-Phosphoseryl-tRNA(Sec). L-Seryl-tRNA(Sec) + ATP <=> O-Phosphoseryl-tRNA(Sec) + ADP (R08223, EC 2.7.1.164). Catalysed by O-phosphoseryl-tRNA(Sec) kinase: 113055819.
O-Phosphoseryl-tRNA(Sec) => L-Selenocysteinyl-tRNA(Sec). O-Phosphoseryl-tRNA(Sec) + Selenophosphoric acid + H2O <=> L-Selenocysteinyl-tRNA(Sec) + 2 Orthophosphate (R08224, EC 2.9.1.2). Catalysed by O-phospho-L-seryl-tRNASec:L-selenocysteinyl-tRNA synthase: sepsecs (113051710).
